# RNA biosynthesis > transcriptional regulation > transcription factor (OFP)

Organism: Eragrostis curvula
Source: MapMan bin assignment (PLAZA 5.0)

Genes assigned to this bin (19):
EJB05_07683 EJB05_10543 EJB05_13751 EJB05_16163 EJB05_16164 EJB05_19497 EJB05_23612 EJB05_31148 EJB05_31149 EJB05_32942 EJB05_34799 EJB05_36317 EJB05_37786 EJB05_38094 EJB05_51536 EJB05_52754 EJB05_54903 EJB05_57374 EJB05_58020

Identifier: 15.5.35
Parent bin: RNA biosynthesis > transcriptional regulation
